Pyruvate metabolism - Rosistilla carotiformis
KEGG pathway rcf00620
Organism: Rosistilla carotiformis (Prokaryotes > Bacteria > Planctomycetota > Rosistilla)
Projected from a reference pathway through KEGG orthologs, so not all of it need apply to this organism.
Class: Metabolism > Carbohydrate metabolism

[Phosphate acetyltransferase-acetate kinase pathway, acetyl-CoA => acetate (module M00579, complete in this genome)]
Step 1: Acetyl-CoA <=> Acetyl phosphate. Acetyl-CoA + Orthophosphate <=> CoA + Acetyl phosphate (R00230, EC 2.3.1.8). Catalysed by putative phosphotransacetylase: pduL (Poly24_37490).
Step 2: Acetyl phosphate <=> Acetate. ATP + Acetate <=> ADP + Acetyl phosphate (R00315, EC 2.7.2.1). Catalysed by acetate kinase: ackA (Poly24_37530).

[CAM (Crassulacean acid metabolism), dark (module M00168, complete in this genome)]
Step 1: Phosphoenolpyruvate + CO2 => Oxaloacetate. Orthophosphate + Oxaloacetate <=> H2O + Phosphoenolpyruvate + CO2 (R00345, EC 4.1.1.31). Catalysed by phosphoenolpyruvate carboxylase: ppc (Poly24_29970).
Step 2: Oxaloacetate <=> (S)-Malate. (S)-Malate + NAD+ <=> Oxaloacetate + NADH + H+ (R00342, EC 1.1.1.37). Catalysed by malate dehydrogenase: mdh (Poly24_07280).

[Further reactions]
  Pyruvate <=> Acetyl-CoA. 2 Reduced ferredoxin + Acetyl-CoA + CO2 + 2 H+ <=> 2 Oxidized ferredoxin + Pyruvate + CoA (R01196, EC 1.2.7.11). Catalysed by 2-oxoglutarate/2-oxoacid ferredoxin oxidoreductase subunit alpha: korA (Poly24_35540); 2-oxoglutarate/2-oxoacid ferredoxin oxidoreductase subunit beta: korB (Poly24_35530).
  Pyruvate + Thiamin diphosphate => 2-(alpha-Hydroxyethyl)thiamine diphosphate. Pyruvate + Thiamin diphosphate <=> 2-(alpha-Hydroxyethyl)thiamine diphosphate + CO2 (R00014, EC 1.2.4.1). Catalysed by pyruvate dehydrogenase E1 component: aceE (Poly24_43390).
  2-(alpha-Hydroxyethyl)thiamine diphosphate + Enzyme N6-(lipoyl)lysine <=> [Dihydrolipoyllysine-residue acetyltransferase] S-acetyldihydrolipoyllysine + Thiamin diphosphate (R03270, EC 1.2.4.1). Catalysed by pyruvate dehydrogenase E1 component: aceE.
  Enzyme N6-(dihydrolipoyl)lysine <=> Enzyme N6-(lipoyl)lysine. Enzyme N6-(dihydrolipoyl)lysine + NAD+ <=> Enzyme N6-(lipoyl)lysine + NADH + H+ (R07618, EC 1.8.1.4). Catalysed by dihydrolipoyl dehydrogenase: lpdA (Poly24_02450), lpd (Poly24_10610).
  Pyruvate <=> Phosphoenolpyruvate. ATP + Pyruvate + Orthophosphate <=> AMP + Phosphoenolpyruvate + Diphosphate (R00206, EC 2.7.9.1). Catalysed by pyruvate, orthophosphate dikinase: ppdK (Poly24_24110).
  Phosphoenolpyruvate => Pyruvate. ATP + Pyruvate <=> ADP + Phosphoenolpyruvate (R00200, EC 2.7.1.40). Catalysed by pyruvate kinase: pyk (Poly24_08360).
  Acetyl phosphate => Acetate. Acetyl phosphate + H2O <=> Acetate + Orthophosphate (R00317, EC 3.6.1.7). Catalysed by acylphosphatase: acyP (Poly24_41880).
  Acetate <=> Acetyl adenylate. ATP + Acetate <=> Diphosphate + Acetyl adenylate (R00316, EC 6.2.1.1). Catalysed by acetyl-CoA synthetase: acs (Poly24_50430), acsA (Poly24_20250).
  Acetyl adenylate <=> Acetyl-CoA. Acetyl adenylate + CoA <=> AMP + Acetyl-CoA (R00236, EC 6.2.1.1). Catalysed by acetyl-CoA synthetase: acs, acsA.
  Acetyl-CoA => Acetoacetyl-CoA. 2 Acetyl-CoA <=> CoA + Acetoacetyl-CoA (R00238, EC 2.3.1.16, 2.3.1.9). Catalysed by acetyl-CoA C-acetyltransferase: thlA_3 (Poly24_50440), thlA_1 (Poly24_37000), thlA_2 (Poly24_39120).
  (S)-Malate <=> Pyruvate. (S)-Malate + NAD+ <=> Pyruvate + CO2 + NADH + H+ (R00214, EC 1.1.1.38). Catalysed by malate dehydrogenase (oxaloacetate-decarboxylating): Poly24_10500.
  Pyruvate => Oxaloacetate. ATP + Pyruvate + HCO3- <=> ADP + Orthophosphate + Oxaloacetate (R00344, EC 6.4.1.1). Catalysed by pyruvate carboxylase: cfiB (Poly24_16690); pyruvate carboxylase subunit B: cfiA (Poly24_24720).
  Acetyl-CoA => Malonyl-CoA. ATP + Acetyl-CoA + HCO3- <=> ADP + Orthophosphate + Malonyl-CoA (R00742, EC 6.4.1.2). Catalysed by acetyl-CoA carboxylase, biotin carboxylase subunit: accC (Poly24_35400); acetyl-CoA carboxylase carboxyl transferase subunit alpha: accA (Poly24_04260); acetyl-CoA carboxylase carboxyl transferase subunit beta: accD (Poly24_51940); acetyl-CoA carboxylase biotin carboxyl carrier protein: accB (Poly24_35410).
  Acetyl-CoA => alpha-Isopropylmalate. alpha-Isopropylmalate + CoA <=> Acetyl-CoA + 3-Methyl-2-oxobutanoic acid + H2O (R01213, EC 2.3.3.13). Catalysed by 2-isopropylmalate synthase: leuA_1 (Poly24_04040), leuA_2 (Poly24_32130).
  (R)-Lactate <=> Pyruvate. (R)-Lactate + NAD+ <=> Pyruvate + NADH + H+ (R00704, EC 1.1.1.28). Catalysed by D-lactate dehydrogenase: ldhA (Poly24_30900).
  Oxaloacetate <=> Phosphoenolpyruvate. ATP + Oxaloacetate <=> ADP + Phosphoenolpyruvate + CO2 (R00341, EC 4.1.1.49). Catalysed by phosphoenolpyruvate carboxykinase (ATP): pckA (Poly24_22680).
  Phosphoenolpyruvate => Pyruvate. Nucleoside triphosphate + Pyruvate <=> NDP + Phosphoenolpyruvate (R02320, EC 2.7.1.40). Catalysed by pyruvate kinase: pyk.
  Oxaloacetate => Pyruvate. Oxaloacetate + 2 Sodium cation <=> Pyruvate + CO2 + 2 Sodium cation (R12212, EC 7.2.4.2). Catalysed by carboxybiotin decarboxylase: gcdB (Poly24_24710).
  (S)-Malate <=> Fumarate. (S)-Malate <=> Fumarate + H2O (R01082, EC 4.2.1.2). Catalysed by fumarate hydratase, class II: fumC (Poly24_47530).
  (S)-Lactate <=> Pyruvate. (S)-Lactate + NAD+ <=> Pyruvate + NADH + H+ (R00703, EC 1.1.1.27). Catalysed by L-lactate dehydrogenase: ldh (Poly24_37600).
  Ethanol <=> Acetaldehyde. Ethanol + NADP+ <=> Acetaldehyde + NADPH + H+ (R00746, EC 1.1.1.2). Catalysed by alcohol/geraniol dehydrogenase (NADP+): ahr (Poly24_23950).
  Acetaldehyde <=> Acetate. Acetaldehyde + NAD+ + H2O <=> Acetate + NADH + H+ (R00710, EC 1.2.1.3). Catalysed by aldehyde dehydrogenase (NAD+): puuC_1 (Poly24_42010), puuC_2 (Poly24_43440).
  Ethanol <=> Acetaldehyde. Ethanol + NAD+ <=> Acetaldehyde + NADH + H+ (R00754, EC 1.1.1.1). Catalysed by alcohol dehydrogenase: Poly24_31660.
  (R)-S-Lactoylglutathione => (R)-Lactate. (R)-S-Lactoylglutathione + H2O <=> Glutathione + (R)-Lactate (R01736, EC 3.1.2.6). Catalysed by hydroxyacylglutathione hydrolase: baeB_2 (Poly24_29490).

[Compounds on the reference map, across all species]
Pyruvate; Acetyl-CoA; Acetate; Oxaloacetate; Succinate; Formate; Thiamin diphosphate; Phosphoenolpyruvate; Malonyl-CoA; Acetaldehyde; Fumarate; (S)-Malate; (S)-Lactate; Acetyl phosphate; (R)-Lactate; Acetoacetyl-CoA; (S)-Lactaldehyde; Ethanol; Methylglyoxal; (R)-Lactaldehyde; (R)-2-Hydroxybutane-1,2,4-tricarboxylate; (R)-2-Ethylmalate; alpha-Isopropylmalate; Acetylenedicarboxylate; (R)-S-Lactoylglutathione; 2-Hydroxyethylenedicarboxylate; 2-(alpha-Hydroxyethyl)thiamine diphosphate; Acetyl adenylate; 2-Propylmalate; Enzyme N6-(lipoyl)lysine; Enzyme N6-(dihydrolipoyl)lysine; [Dihydrolipoyllysine-residue acetyltransferase] S-acetyldihydrolipoyllysine

[Modules complete in this genome]
  Phosphate acetyltransferase-acetate kinase pathway, acetyl-CoA => acetate (M00579)
  CAM (Crassulacean acid metabolism), dark (M00168)

[Related pathways]
  Glycolysis / Gluconeogenesis; Citrate cycle (TCA cycle); Fatty acid biosynthesis; Alanine, aspartate and glutamate metabolism; Glycine, serine and threonine metabolism; Valine, leucine and isoleucine biosynthesis; Lysine biosynthesis; Glyoxylate and dicarboxylate metabolism; Propanoate metabolism; Butanoate metabolism; Nicotinate and nicotinamide metabolism
